L-ornithine biosynthesis II

Organism: Carica papaya
Source: PapayaCyc enzyme list, placed on PMN pathways by enzyme name (computationally predicted pathway/genome database)

Identifier: ARGININE-SYN4-PWY
Pathway class: L-Ornithine Biosynthesis
Evidence in the reference record: computational

Summary (from the reference record of this pathway):
General Background L-ornithine is an amino acid, but it is not a component of proteins nor is it coded for by DNA. In mammals, it plays a role in the urea cycle for the disposal of ammonia where it is synthesized from L-arginine by arginase 1. It is also a precursor of L-arginine synthesis in the urea cycle and nitric oxide biosynthesis II (mammals). The initial steps of ornithine biosynthesis in lower organisms proceeds either via N acetylated intermediates or the use of a dedicated carrier protein to protect the intermediates. This is presumed to prevent the spontaneous cyclization of glutamate derivatives, which leads to proline biosynthesis [PMID 12633501]. Indeed in mammals, L-glutamate-5-semialdehyde can spontaneously cyclize to (S)-1-pyrroline-5-carboxylate, an intermediate in L-proline biosynthesis I. In lower organisms that lack the nitric oxide biosynthesis II (mammals) and urea cycle, ornithine participates in the de novo biosynthesis of L-arginine. About this Pathway This pathway describes the de novo biosynthesis of L-ornithine from 2-oxoglutarate which occurs in the mitochondria. L-glutamate is formed from 2-oxoglutarate within the mitochondrial matrix by the mitochondrial glutamate dehydrogenases [PMID 8207021]. L-glutamate is then converted to L-glutamate-5-semialdehyde by mitochondrial δ-1-pyrroline-5-carboxylate synthase [PMID 8761662]. The conversion of L-glutamate-5-semialdehyde to L-ornithine occurs within the mitochondrial lumen by ornithine aminotransferase [PMID 2507357]. At this point, L-ornithine can enter either nitric oxide biosynthesis II (mammals) or urea cycle to synthesize L-arginine.

Steps:
1. NAD(P)H + 2-oxoglutarate + ammonium + H+ <=> NAD(P)+ + H2O + L-glutamate (EC 1.4.1.3; GLUTAMATE-DEHYDROGENASE-NADP+-RXN)
   enzyme: glutamate dehydrogenase, encoded by EVM.TU.SUPERCONTIG_51.115, EVM.TU.SUPERCONTIG_98.28, EVM.TU.SUPERCONTIG_13.219, EVM.TU.SUPERCONTIG_131.30, EVM.TU.SUPERCONTIG_131.31
2. L-glutamate + ATP => γ-L-glutamyl 5-phosphate + ADP (EC 2.7.2.11; GLUTKIN-RXN)
   enzyme: glutamate 5-kinase, encoded by EVM.TU.SUPERCONTIG_454.3
3. γ-L-glutamyl 5-phosphate + NADPH + H+ => L-glutamate 5-semialdehyde + phosphate + NADP+ (EC 1.2.1.41; GLUTSEMIALDEHYDROG-RXN)
   enzyme: glutamate-5-semialdehyde dehydrogenase, encoded by EVM.TU.SUPERCONTIG_454.3
4. L-glutamate + L-glutamate 5-semialdehyde => L-ornithine + 2-oxoglutarate (EC 2.6.1.13; ORNITHINE-GLU-AMINOTRANSFERASE-RXN)
   enzyme: ornithine aminotransferase, encoded by EVM.TU.SUPERCONTIG_17.2

Genes (7): EVM.TU.SUPERCONTIG_51.115, EVM.TU.SUPERCONTIG_98.28, EVM.TU.SUPERCONTIG_13.219, EVM.TU.SUPERCONTIG_131.30, EVM.TU.SUPERCONTIG_131.31, EVM.TU.SUPERCONTIG_454.3, EVM.TU.SUPERCONTIG_17.2
